L-tryptophan biosynthesis in Escherichia coli O83:H1 str. NRG 857C

Class: Amino-acid biosynthesis. Proteins placed by automatic annotation (unreviewed entries).

Sub-pathway: L-tryptophan from chorismate
Step 1 of 5: anthranilate synthase (EC 4.1.3.27). Genes: NRG857_06490 (A0A0H3EIF4)
  chorismate + L-glutamine = anthranilate + pyruvate + L-glutamate + H(+) [RHEA:21732]
Step 2 of 5: anthranilate phosphoribosyltransferase (EC 2.4.2.18); anthranilate synthase (EC 4.1.3.27). Genes: trpD (NRG857_06485, A0A0H3EGC6)
  N-(5-phospho-beta-D-ribosyl)anthranilate + diphosphate = 5-phospho-alpha-D-ribose 1-diphosphate + anthranilate [RHEA:11768]
  chorismate + L-glutamine = anthranilate + pyruvate + L-glutamate + H(+) [RHEA:21732]
Step 4 of 5: indole-3-glycerol-phosphate synthase (EC 4.1.1.48); phosphoribosylanthranilate isomerase (EC 5.3.1.24). Genes: trpF (NRG857_06480, A0A0H3EGV3)
  1-(2-carboxyphenylamino)-1-deoxy-D-ribulose 5-phosphate + H(+) = (1S,2R)-1-C-(indol-3-yl)glycerol 3-phosphate + CO2 + H2O [RHEA:23476]
  N-(5-phospho-beta-D-ribosyl)anthranilate = 1-(2-carboxyphenylamino)-1-deoxy-D-ribulose 5-phosphate [RHEA:21540]
Step 5 of 5: tryptophan synthase (EC 4.2.1.20). Genes: trpA (NRG857_06470, A0A0H3EI82), trpB (NRG857_06475, A0A0H3EJ26)
  (1S,2R)-1-C-(indol-3-yl)glycerol 3-phosphate + L-serine = D-glyceraldehyde 3-phosphate + L-tryptophan + H2O [RHEA:10532]
